Murein Biosynthesis in Xenorhabdus hominickii ANU1
Subsystem of EMBL GEMs Xenorhabdus hominickii ANU1, a genome-scale metabolic model of Xenorhabdus hominickii ANU1. It holds 12 reactions and 10 genes.
The model file names no subsystems; reactions are grouped by the subsystem or pathway that their identifiers have in BiGG, VMH, KEGG or MetaCyc, so a group may be only a fragment of its pathway.

1. Murein D,D-carboxypeptidase (murein5p3p) (periplasm) (MDDCP5pp), EC 3.4.16.4
   H2O + Two linked disacharide pentapeptide and tripeptide murein units (uncrosslinked, middle of chain) -> D-Alanine + Two linked disacharide tetrapeptide and tripeptide murein units (uncrosslinked, middle of chain)  (periplasm)
   Genes: WP_069316420.1 or WP_069316577.1 or WP_069317208.1

2. Murein L,D-carboxypeptidase (murein4p3p) (periplasm) (MLDCP2Bpp), EC 3.4.17.13
   H2O + Two linked disacharide tetrapeptide and tripeptide murein units (uncrosslinked, middle of chain) -> D-Alanine + Two linked disacharide tripeptide murein units (uncrosslinked, middle of chain)  (periplasm)

3. Murein polymerizing transglycosylase (MPTG)
   2 Undecaprenyl-diphospho-N-acetylmuramoyl-(N-acetylglucosamine)-L-ala-D-glu-meso-2,6-diaminopimeloyl-D-ala-D-ala [cytosol] -> 2 H+ [cytosol] + 2 Undecaprenyl diphosphate [cytosol] + Two linked disacharide pentapeptide murein units (uncrosslinked, middle of chain) [periplasm]
   Genes: WP_069315078.1 or WP_069317498.1 or WP_069317814.1 or WP_069318164.1 or (WP_069315078.1 and WP_069315620.1) or (WP_069315620.1 and WP_069317498.1) or (WP_069315620.1 and WP_069318164.1)

4. Murein crosslinking transpeptidase 1A:(A2pm->D-ala) (periplasm) (MCTP1App)
   Two linked disacharide pentapeptide murein units (uncrosslinked, middle of chain) -> D-Alanine + Two disacharide linked murein units, pentapeptide crosslinked tetrapeptide (A2pm->D-ala) (middle of chain)  (periplasm)
   Genes: WP_069316574.1 or WP_069316774.1 or WP_069317498.1 or WP_069318164.1

5. Murein D,D-carboxypeptidase (murein5px4p) (periplasm) (MDDCP1pp), EC 3.4.16.4
   H2O + Two disacharide linked murein units, pentapeptide crosslinked tetrapeptide (A2pm->D-ala) (middle of chain) -> D-Alanine + Two disacharide linked murein units, tetrapeptide corsslinked tetrapeptide (A2pm->D-ala) (middle of chain)  (periplasm)
   Genes: WP_069316420.1 or WP_069316577.1 or WP_069317208.1

6. Murein L,D-carboxypeptidase (murein5px4p) (periplasm) (MLDCP1App), EC 3.4.17.13
   H2O + Two disacharide linked murein units, pentapeptide crosslinked tetrapeptide (A2pm->D-ala) (middle of chain) -> D-Alanyl-D-alanine + Two disacharide linked murein units, tripeptide crosslinked tetrapeptide (A2pm->D-ala) (middle of chain)  (periplasm)

7. Murein crosslinking transpeptidase 1B:(A2pm->A2pm) (periplasm) (MCTP1Bpp)
   Two linked disacharide pentapeptide murein units (uncrosslinked, middle of chain) -> D-Alanyl-D-alanine + Two disacharide linked murein units, pentapeptide corsslinked tripeptide (A2pm->A2pm) (middle of chain)  (periplasm)
   Genes: WP_069317498.1 or WP_069318164.1

8. Murein D,D-carboxypeptidase (murein5p5p) (periplasm) (MDDCP3pp), EC 3.4.16.4
   H2O + Two linked disacharide pentapeptide murein units (uncrosslinked, middle of chain) -> D-Alanine + Two linked disacharide pentapeptide and tetrapeptide murein units (uncrosslinked, middle of chain)  (periplasm)
   Genes: WP_069316420.1 or WP_069316577.1 or WP_069317208.1

9. Murein D,D-carboxypeptidase (murein5p4p) (periplasm) (MDDCP4pp), EC 3.4.16.4
   H2O + Two linked disacharide pentapeptide and tetrapeptide murein units (uncrosslinked, middle of chain) -> D-Alanine + Two linked disacharide tetrapeptide murein units (uncrosslinked, middle of chain)  (periplasm)
   Genes: WP_069316420.1 or WP_069316577.1 or WP_069317208.1

10. Murein polymerizing transglycosylase 2 (three linked units) (MPTG2)
   Undecaprenyl-diphospho-N-acetylmuramoyl-(N-acetylglucosamine)-L-ala-D-glu-meso-2,6-diaminopimeloyl-D-ala-D-ala [cytosol] + Two linked disacharide pentapeptide murein units (uncrosslinked, middle of chain) [periplasm] -> H+ [cytosol] + Undecaprenyl diphosphate [cytosol] + Three linked disacharide pentapeptide murein units (uncrosslinked, middle of chain) [periplasm]
   Genes: WP_069315078.1 or WP_069317498.1 or WP_069317814.1 or WP_069318164.1 or (WP_069315078.1 and WP_069315620.1) or (WP_069315620.1 and WP_069317498.1) or (WP_069315620.1 and WP_069318164.1)

11. Murein crosslinking transpeptidase 1A:(A2pm->D-ala) (periplasm) (MCTP2App)
   Three linked disacharide pentapeptide murein units (uncrosslinked, middle of chain) -> 2 D-Alanine + Three disacharide linked murein units (pentapeptide crosslinked tetrapeptide (A2pm->D-ala) tetrapeptide corsslinked tetrapeptide (A2pm->D-ala)) (middle of chain)  (periplasm)
   Genes: WP_069316574.1 or WP_069316774.1 or WP_069317498.1 or WP_069318164.1

12. Murein D,D-carboxypeptidase (murein5px4px4p) (periplasm) (MDDCP2pp), EC 3.4.16.4
   H2O + Three disacharide linked murein units (pentapeptide crosslinked tetrapeptide (A2pm->D-ala) tetrapeptide corsslinked tetrapeptide (A2pm->D-ala)) (middle of chain) -> D-Alanine + Three disacharide linked murein units (tetrapeptide crosslinked tetrapeptide (A2pm->D-ala) & tetrapeptide corsslinked tetrapeptide (A2pm->D-ala)) (middle of chain)  (periplasm)
   Genes: WP_069316420.1 or WP_069316577.1 or WP_069317208.1

Genes: WP_069316574.1, WP_069316774.1, WP_069317498.1, WP_069318164.1, WP_069316420.1, WP_069316577.1, WP_069317208.1, WP_069315078.1, WP_069317814.1, WP_069315620.1